A KEGG organism pathway
Organism: Peredibacter starrii (Prokaryotes > Bacteria > Bdellovibrionota > Peredibacter)
Projected from a reference pathway through KEGG orthologs, so not all of it need apply to this organism.

Reactions
- D-Glucose 1-phosphate => dTDP-glucose. dTTP + D-Glucose 1-phosphate <=> Diphosphate + dTDP-glucose (R02328, EC 2.7.7.24). Catalysed by glucose-1-phosphate thymidylyltransferase: rfbA (SOO65_03590).
- dTDP-glucose => dTDP-4-oxo-6-deoxy-D-glucose. dTDP-glucose <=> dTDP-4-oxo-6-deoxy-D-glucose + H2O (R06513, EC 4.2.1.46). Catalysed by dTDP-glucose 4,6-dehydratase: rfbB (SOO65_03585).

Name of this pathway: Acarbose and validamycin biosynthesis - Peredibacter starrii
KEGG pathway psti00525
Class: Metabolism > Biosynthesis of other secondary metabolites
